# Aminoacyl-tRNA biosynthesis - Staphylococcus equorum
KEGG pathway seqo00970
Organism: Staphylococcus equorum (Prokaryotes > Bacteria > Bacilli > Staphylococcus)
Genes are placed on KEGG's reference pathway by orthology. The organism may not use every step.
Only part of this genome's gene assignments is listed here.
Class: Genetic Information Processing > Translation

Reactions:
  L-Tyrosine => L-Tyrosyl-tRNA(Tyr). ATP + L-Tyrosine + tRNA(Tyr) <=> AMP + Diphosphate + L-Tyrosyl-tRNA(Tyr) (R02918, EC 6.1.1.1). Catalysed by tyrosyl-tRNA synthetase: SE1039_15520.
  L-Alanine => L-Alanyl-tRNA. ATP + L-Alanine + tRNA(Ala) <=> AMP + Diphosphate + L-Alanyl-tRNA (R03038, EC 6.1.1.7). Catalysed by alanyl-tRNA synthetase: SE1039_14450.
  L-Arginine => L-Arginyl-tRNA(Arg). ATP + L-Arginine + tRNA(Arg) <=> AMP + Diphosphate + L-Arginyl-tRNA(Arg) (R03646, EC 6.1.1.19). Catalysed by arginyl-tRNA synthetase: SE1039_04350.
  L-Asparagine => L-Asparaginyl-tRNA(Asn). ATP + L-Asparagine + tRNA(Asn) <=> AMP + Diphosphate + L-Asparaginyl-tRNA(Asn) (R03648, EC 6.1.1.22). Catalysed by asparaginyl-tRNA synthetase: SE1039_12960.
  L-Asparaginyl-tRNA(Asn) => L-Aspartyl-tRNA(Asn). L-Asparaginyl-tRNA(Asn) + L-Glutamate + Orthophosphate + ADP <=> L-Aspartyl-tRNA(Asn) + L-Glutamine + ATP + H2O (R04212, EC 6.3.5.6). Catalysed by aspartyl-tRNA(Asn)/glutamyl-tRNA(Gln) amidotransferase subunit A: SE1039_16880; aspartyl-tRNA(Asn)/glutamyl-tRNA(Gln) amidotransferase subunit B: SE1039_16870; aspartyl-tRNA(Asn)/glutamyl-tRNA(Gln) amidotransferase subunit C: SE1039_16890.
  L-Cysteine => L-Cysteinyl-tRNA(Cys). ATP + L-Cysteine + tRNA(Cys) <=> AMP + Diphosphate + L-Cysteinyl-tRNA(Cys) (R03650, EC 6.1.1.16). Catalysed by cysteinyl-tRNA synthetase: SE1039_02860.
  L-Glutamate => L-Glutamyl-tRNA(Gln). ATP + L-Glutamate + tRNA(Gln) <=> AMP + Diphosphate + L-Glutamyl-tRNA(Gln) (R03651, EC 6.1.1.24). Catalysed by nondiscriminating glutamyl-tRNA synthetase: SE1039_02840.
  Glutaminyl-tRNA => L-Glutamyl-tRNA(Gln). Glutaminyl-tRNA + L-Glutamate + Orthophosphate + ADP <=> L-Glutamyl-tRNA(Gln) + L-Glutamine + ATP + H2O (R03905, EC 6.3.5.7). Catalysed by aspartyl-tRNA(Asn)/glutamyl-tRNA(Gln) amidotransferase subunit A: SE1039_16880; aspartyl-tRNA(Asn)/glutamyl-tRNA(Gln) amidotransferase subunit B: SE1039_16870; aspartyl-tRNA(Asn)/glutamyl-tRNA(Gln) amidotransferase subunit C: SE1039_16890.
  Glycine => Glycyl-tRNA(Gly). ATP + Glycine + tRNA(Gly) <=> AMP + Diphosphate + Glycyl-tRNA(Gly) (R03654, EC 6.1.1.14). Catalysed by glycyl-tRNA synthetase: SE1039_13980.
  L-Histidine => L-Histidyl-tRNA(His). ATP + L-Histidine + tRNA(His) <=> AMP + Diphosphate + L-Histidyl-tRNA(His) (R03655, EC 6.1.1.21). Catalysed by histidyl-tRNA synthetase: SE1039_14580.
  L-Isoleucine => L-Isoleucyl-tRNA(Ile). ATP + L-Isoleucine + tRNA(Ile) <=> AMP + Diphosphate + L-Isoleucyl-tRNA(Ile) (R03656, EC 6.1.1.5). Catalysed by isoleucyl-tRNA synthetase: SE1039_09400.
  L-Leucine => L-Leucyl-tRNA. ATP + L-Leucine + tRNA(Leu) <=> AMP + Diphosphate + L-Leucyl-tRNA (R03657, EC 6.1.1.4). Catalysed by leucyl-tRNA synthetase: SE1039_15790.
  L-Lysine => L-Lysyl-tRNA. ATP + L-Lysine + tRNA(Lys) <=> AMP + Diphosphate + L-Lysyl-tRNA (R03658, EC 6.1.1.6). Catalysed by lysyl-tRNA synthetase, class II: SE1039_02730.
  L-Methionine => L-Methionyl-tRNA. ATP + L-Methionine + tRNA(Met) <=> AMP + Diphosphate + L-Methionyl-tRNA (R03659, EC 6.1.1.10). Catalysed by methionyl-tRNA synthetase: SE1039_02460.
  L-Methionyl-tRNA + 10-Formyltetrahydrofolate <=> Tetrahydrofolate + N-Formylmethionyl-tRNA (R03940, EC 2.1.2.9). Catalysed by methionyl-tRNA formyltransferase: SE1039_10290.
  L-Phenylalanine => L-Phenylalanyl-tRNA(Phe). ATP + L-Phenylalanine + tRNA(Phe) <=> AMP + Diphosphate + L-Phenylalanyl-tRNA(Phe) (R03660, EC 6.1.1.20). Catalysed by phenylalanyl-tRNA synthetase alpha chain: SE1039_08880; phenylalanyl-tRNA synthetase beta chain: SE1039_08890.
  L-Proline => L-Prolyl-tRNA(Pro). ATP + L-Proline + tRNA(Pro) <=> AMP + Diphosphate + L-Prolyl-tRNA(Pro) (R03661, EC 6.1.1.15). Catalysed by prolyl-tRNA synthetase: SE1039_10810.
  L-Serine => L-Seryl-tRNA(Ser). ATP + L-Serine + tRNA(Ser) <=> AMP + Diphosphate + L-Seryl-tRNA(Ser) (R03662, EC 6.1.1.11). Catalysed by seryl-tRNA synthetase: SE1039_26730.
  L-Threonine => L-Threonyl-tRNA(Thr). ATP + L-Threonine + tRNA(Thr) <=> AMP + Diphosphate + L-Threonyl-tRNA(Thr) (R03663, EC 6.1.1.3). Catalysed by threonyl-tRNA synthetase: SE1039_15040.
  L-Tryptophan => L-Tryptophanyl-tRNA(Trp). ATP + L-Tryptophan + tRNA(Trp) <=> AMP + Diphosphate + L-Tryptophanyl-tRNA(Trp) (R03664, EC 6.1.1.2). Catalysed by tryptophanyl-tRNA synthetase: SE1039_07510.
  L-Valine => L-Valyl-tRNA(Val). ATP + L-Valine + tRNA(Val) <=> AMP + Diphosphate + L-Valyl-tRNA(Val) (R03665, EC 6.1.1.9). Catalysed by valyl-tRNA synthetase: SE1039_14850.
  L-Aspartate => L-Aspartyl-tRNA(Asp). tRNA(Asp) + L-Aspartate + ATP <=> L-Aspartyl-tRNA(Asp) + Diphosphate + AMP (R05577, EC 6.1.1.12). Catalysed by aspartyl-tRNA synthetase: SE1039_14570.
  L-Glutamate => L-Glutamyl-tRNA(Glu). tRNA(Glu) + L-Glutamate + ATP <=> L-Glutamyl-tRNA(Glu) + Diphosphate + AMP (R05578, EC 6.1.1.24). Catalysed by nondiscriminating glutamyl-tRNA synthetase: SE1039_02840.
  L-Serine => L-Seryl-tRNA(Sec). ATP + L-Serine + tRNA(Sec) <=> AMP + Diphosphate + L-Seryl-tRNA(Sec) (R08218, EC 6.1.1.11). Catalysed by seryl-tRNA synthetase: SE1039_26730.
  L-Seryl-tRNA(Sec) => L-Selenocysteinyl-tRNA(Sec). L-Seryl-tRNA(Sec) + Selenophosphoric acid <=> L-Selenocysteinyl-tRNA(Sec) + Orthophosphate (R08219, EC 2.9.1.1). Catalysed by L-seryl-tRNA(Ser) seleniumtransferase: SE1039_24460.

Other genes on the map:
  SE1039_t00210: tRNA-Asp [K14221]
  SE1039_t00600: tRNA-Asp [K14221]
  SE1039_t00280: tRNA-Cys [K14222]
  SE1039_t00160: tRNA-Glu [K14224]
  SE1039_t00470: tRNA-Lys [K14229]
  SE1039_t00200: tRNA-Phe [K14231]
